Organism: Gossypium hirsutum
Source: MapMan bin assignment (PLAZA 5.0)

Genes assigned to this bin (6):
Gohir.D10G234000 Gohir.A06G166200 Gohir.A10G221700 Gohir.D04G123100 Gohir.A04G084300 Gohir.D06G171700

MapMan bin: Photosynthesis > calvin cycle > ribulose-1,5-bisphosphat carboxylase/oxygenase (RuBisCo) activity > RuBisCo regulation > ATP-dependent activase (RCA)
Identifier: 1.2.1.3.2
Parent bin: Photosynthesis > calvin cycle > ribulose-1,5-bisphosphat carboxylase/oxygenase (RuBisCo) activity > RuBisCo regulation
